2588991.3 (emmamglass/ProbioticsAndWomensHealth): Glycine, serine and threonine metabolism
Organism: Streptococcus symci
14 reactions and 22 genes.
The model file names no subsystems; reactions are grouped by the subsystem or pathway that their identifiers have in BiGG, VMH, KEGG or MetaCyc, so a group may be only a fragment of its pathway.
Identifiers like hsw:Hsw_PA0101 are KEGG genes, often of other species, which seem to stand in for this genome's matching genes.

- L-Homoserine + ATP → O-Phospho-L-homoserine + ADP + H+ in the cytosol. ATP:L-homoserine O-phosphotransferase (EC 2.7.1.39), encoded by hsw:Hsw_PA0101 or sgw:D7D53_05170.
- H2O + O-Phospho-L-homoserine → Phosphate + L-Threonine in the cytosol. O-Phospho-L-homoserine phospho-lyase (adding water) (EC 4.2.3.1, 4.2.99.2), encoded by smb:smi_0193.
- L-Threonine → NH3 + 2-Oxobutyrate in the cytosol. L-serine dehydratase (EC 4.3.1.19), encoded by sgw:D7D53_00485.
- Ectoine + H2O ⇌ (2S)-2-acetamido-4-aminobutanoate in the cytosol. R09800 (EC 3.5.4.44), encoded by palg:HFP57_02005 or gtn:GTNG_2272.
- NAD + L-Homoserine ⇌ NADH + H+ + L-Aspartate4-semialdehyde in the cytosol. Homoserine Dehydrogenase (EC 1.1.1.3), encoded by std:SPPN_06710.
- 4-Phospho-L-aspartate + NADPH + H+ ⇌ L-Aspartate4-semialdehyde + NADP + Phosphate in the cytosol. Aspartate-Semialdehyde Dehydrogenase (EC 1.2.1.11), encoded by kci:CKCE_0405 or std:SPPN_05085.
- NADP + L-Homoserine ⇌ NADPH + H+ + L-Aspartate4-semialdehyde in the cytosol. Homoserine Dehydrogenase (EC 1.1.1.3), encoded by std:SPPN_06710.
- L-Glutamate + L-Aspartate4-semialdehyde ⇌ L-2,4-Diaminobutyrate + 2-Oxoglutarate in the cytosol. L-2,4-diaminobutyrate:2-oxoglutarate 4-aminotransferase (EC 2.6.1.-, 2.6.1.76), encoded by mmob:F6R98_00885.
- phosphoserine + H2O → Phosphate + L-Serine in the cytosol. L-O-Phosphoserine phosphohydrolase (EC 3.1.3.3), encoded by smb:smi_1162 or ddl:Desdi_2064 or obj:EIO64_02585.
- L-Serine → NH3 + Pyruvate in the cytosol. L-Serine Ammonia-Lyase (EC 4.2.1.13, 4.3.1.17, 4.3.1.19), encoded by spn:SP_0106 or std:SPPN_01055 or sgw:D7D53_00485.
- L-Serine + Indoleglycerol phosphate ⇌ H2O + L-Tryptophan + Glyceraldehyde3-phosphate in the cytosol. Tryptophan Synthase (EC 4.2.1.20), encoded by sgw:D7D53_06530 or sgw:D7D53_06500 or snm:SP70585_1872.
- L-Serine + Tetrahydrofolate ⇌ H2O + Glycine + 5-10-Methylenetetrahydrofolate in the cytosol. 5,10-Methylenetetrahydrofolate:glycine hydroxymethyltransferase (EC 2.1.2.1), encoded by fnc:HMPREF0946_01282 or snu:SPNA45_01319.
- ATP + L-Aspartate ⇌ ADP + 4-Phospho-L-aspartate in the cytosol. Aspartate Kinase (EC 2.7.2.4), encoded by smb:smi_1687.
- Dihydrolipolprotein + NAD ⇌ Lipoylprotein + NADH + H+ in the cytosol. dihydrolipoylprotein:NAD+ oxidoreductase (EC 1.8.1.4), encoded by sor:SOR_0990.

Genes: hsw:Hsw_PA0101, sgw:D7D53_05170, spn:SP_0106, std:SPPN_01055, sgw:D7D53_00485, palg:HFP57_02005, gtn:GTNG_2272, kci:CKCE_0405, std:SPPN_05085, std:SPPN_06710, sgw:D7D53_06530, sgw:D7D53_06500, snm:SP70585_1872, mmob:F6R98_00885, smb:smi_1162, ddl:Desdi_2064, obj:EIO64_02585, smb:smi_1687, sor:SOR_0990, fnc:HMPREF0946_01282, snu:SPNA45_01319, smb:smi_0193